Tetrahydrofolate interconversion in Fusobacterium animalis 11_3_2

Class: One-carbon metabolism. Proteins placed by automatic annotation (unreviewed entries).

Member: methylenetetrahydrofolate reductase (NADH) (EC 1.5.1.54); methylenetetrahydrofolate reductase [NAD(P)H] (EC 1.5.1.20). Genes: HMPREF0401_01997 (F7L2F3)
  (6S)-5-methyl-5,6,7,8-tetrahydrofolate + NAD(+) = (6R)-5,10-methylene-5,6,7,8-tetrahydrofolate + NADH + H(+) [RHEA:19821]
Member: formate--tetrahydrofolate ligase (EC 6.3.4.3). Genes: fhs (HMPREF0401_02464, F7L3P1)
  (6S)-5,6,7,8-tetrahydrofolate + formate + ATP = (6R)-10-formyltetrahydrofolate + ADP + phosphate [RHEA:20221]
Member: methenyltetrahydrofolate cyclohydrolase (EC 3.5.4.9); methylenetetrahydrofolate dehydrogenase (NADP(+)) (EC 1.5.1.5). Genes: folD (HMPREF0401_01343, F7L0H2)
  (6R)-5,10-methenyltetrahydrofolate + H2O = (6R)-10-formyltetrahydrofolate + H(+) [RHEA:23700]
  (6R)-5,10-methylene-5,6,7,8-tetrahydrofolate + NADP(+) = (6R)-5,10-methenyltetrahydrofolate + NADPH [RHEA:22812]
